Organism: Photobacterium ganghwense. Proteins placed by automatic annotation (unreviewed entries).

Member: preQ1 synthase (EC 1.7.1.13). Genes: queF (ABT57_00305, A0A0J1HJI9)
  7-aminomethyl-7-carbaguanine + 2 NADP(+) = 7-cyano-7-carbaguanine + 2 NADPH + 3 H(+) [RHEA:13409]
Member: tRNA-guanosine(34) preQ1 transglycosylase (EC 2.4.2.29). Genes: tgt (ABT57_17705, A0A0J1H7S8)
  7-aminomethyl-7-carbaguanine + guanosine(34) in tRNA = 7-aminomethyl-7-carbaguanosine(34) in tRNA + guanine [RHEA:24104]
Member: S-adenosylmethionine:tRNA ribosyltransferase-isomerase (EC 2.4.99.17). Genes: queA (ABT57_17700, A0A0J1H7Q7)
  7-aminomethyl-7-carbaguanosine(34) in tRNA + S-adenosyl-L-methionine = epoxyqueuosine(34) in tRNA + adenine + L-methionine + 2 H(+) [RHEA:32155]
Member: epoxyqueuosine reductase (EC 1.17.99.6). Genes: queG (ABT57_22905, A0A0J1GYY7)
  epoxyqueuosine(34) in tRNA + AH2 = queuosine(34) in tRNA + A + H2O [RHEA:32159]

Pathway: tRNA-queuosine biosynthesis (trna modification) in Photobacterium ganghwense.
